Protein biosynthesis > organelle machinery > mitochondrial ribosome biogenesis > large ribosomal subunit proteome > component uL14m
Physcomitrium patens, MapMan bin assignment (MapMan store resource 542)

Identifier: 17.6.1.2.12
Parent bin: Protein biosynthesis > organelle machinery > mitochondrial ribosome biogenesis > large ribosomal subunit proteome

Genes assigned to this bin (1):
- pp3c1_40490v3.1
